MapMan bin: DNA damage response > mismatch repair (MMR) > MSH2-x mismatch repair heterodimer components > component MSH6
Species: Solanum lycopersicum
Database: MapMan bin assignment (MapMan store resource 539)
Identifier: 14.7.1.3
Parent bin: DNA damage response > mismatch repair (MMR) > MSH2-x mismatch repair heterodimer components

Genes assigned to this bin (1):
- LOC112941390 (DNA mismatch repair protein MSH6)
